Pathway: Photosynthesis - Gloeomargarita lithophora
KEGG pathway glt00195
Organism: Gloeomargarita lithophora (Prokaryotes > Bacteria > Cyanobacteriota > Gloeomargarita)
The steps and any description are KEGG's general ones. This genome's genes are matched to them by orthology.
Class: Metabolism > Energy metabolism

Photosynthesis in green plants and specialized bacteria is the process of utilizing light energy to synthesize organic compounds from carbon dioxide and water. It consists of the light dependent part (light reaction) and the light independent part (dark reaction, carbon fixation). The light reaction takes place in thylakoid, a membrane-bound compartment inside chloroplasts and cyanobacteria. The light energy is used by photosystems I and II to generate proton motive force and reducing power (NADPH or NADH). The proton motive force is used by ATP synthase to generate ATP, essentially in the same way as the mitochondrial respiratory chain. The supplies of ATP and NAD(P)H are then used to fix carbon dioxide.

Reactions:
* Plastoquinol + Oxidized plastocyanin => Plastoquinone + Reduced plastocyanin. Plastoquinol + 2 Oxidized plastocyanin + 2 H+ <=> Plastoquinone + 2 Reduced plastocyanin + 4 H+ (R03817, EC 7.1.1.6). Catalysed by cytochrome b6-f complex iron-sulfur subunit: petC (GlitD10_0205).
* Plastoquinone + H2O => Plastoquinol + Oxygen. 2 H2O + 2 Plastoquinone + 4 hn <=> Oxygen + 2 Plastoquinol (R09503, EC 1.10.3.9). Catalysed by photosystem II P680 reaction center D1 protein: psbA (GlitD10_1185); photosystem II P680 reaction center D2 protein: psbD (GlitD10_0898).
* Reduced plastocyanin + Oxidized ferredoxin => Oxidized plastocyanin + Reduced ferredoxin. Reduced plastocyanin + Oxidized ferredoxin + hn <=> Oxidized plastocyanin + Reduced ferredoxin (R09542, EC 1.97.1.12). Catalysed by photosystem I P700 chlorophyll a apoprotein A1: psaA (GlitD10_0808); photosystem I P700 chlorophyll a apoprotein A2: psaB (GlitD10_0809); photosystem I iron-sulfur center: GlitD10_1783.

Other genes on the map:
* psbB (GlitD10_0935): photosystem II chlorophyll-binding protein CP47 [K02704]
* psbC (GlitD10_0899): photosystem II 44 kDa protein [K02705]
* psbE (GlitD10_0255): cytochrome b559 subunit alpha [K02707]
* psbF (GlitD10_0256): Cytochrome b559 subunit beta [K02708]
* psbH (GlitD10_2251): photosystem II reaction center protein H [K02709]
* GlitD10_1137: hypothetical protein [K02710]
* GlitD10_0258: hypothetical protein [K02711]
* GlitD10_1877: hypothetical protein [K02712]
* GlitD10_0257: hypothetical protein [K02713]
* GlitD10_2007: hypothetical protein [K02714]
* psbO (GlitD10_0666): Photosystem II manganese-stabilizing protein PsbO [K02716]
* psbP (GlitD10_0931): Photosystem II oxygen evolving complex protein PsbP [K02717]
* GlitD10_1196: hypothetical protein [K02718]
* psbU (GlitD10_0656): photosystem II complex extrinsic protein precursor U [K02719]
* psbV-1 (GlitD10_2793): photosystem II cytochrome c550 [K02720]
* psbV-2 (GlitD10_2794): Cytochrome c-550-like protein [K02720]
* GlitD10_2012: hypothetical protein [K02722]
* GlitD10_1165: hypothetical protein [K02723]
* GlitD10_1366: hypothetical protein [K02724]
* psb27 (GlitD10_1968): photosystem II protein Psb27 [K08902]
* psb28 (GlitD10_0084): photosystem II protein W [K08903]
* psaD (GlitD10_0006): PsaD [K02692]
* psaE (GlitD10_2635): photosystem I reaction centre subunit IV/PsaE [K02693]
* psaF (GlitD10_2097): photosystem I subunit III [K02694]
* GlitD10_2098: hypothetical protein [K02697]
* psaK (GlitD10_2465): photosystem I reaction center subunit PsaK [K02698]
* psaL (GlitD10_2099): photosystem I reaction center protein subunit XI [K02699]
* petA (GlitD10_0204): apocytochrome f [K02634]
* petB (GlitD10_2262): cytochrome b subunit of the bc complex [K02635]
* petD (GlitD10_2261): cytb6/f complex subunit IV [K02637]
* GlitD10_1903: hypothetical protein [K02640]
* petE (GlitD10_2810): plastocyanin [K02638]
* petF-1 (GlitD10_1425): ferredoxin [K02639]
* petF-2 (GlitD10_1426): ferredoxin [K02639]
* petF-3 (GlitD10_1775): ferredoxin (2Fe-2S) [K02639]
* petF-4 (GlitD10_2190): 2Fe-2S ferredoxin [K02639]
* petH (GlitD10_1295): ferredoxin-NADP oxidoreductase [K02641; EC 1.18.1.2]
* petJ (GlitD10_2629): cytochrome C6 [K08906]
* atpC (GlitD10_2649): ATP synthase CF1 epsilon subunit [K02114]
* atpD (GlitD10_2650): ATP synthase subunit B [K02112; EC 7.1.2.2, 7.2.2.1]
* atpG (GlitD10_0917): F0F1 ATP synthase subunit gamma [K02115]
* atpA (GlitD10_0918): ATP synthase subunit A [K02111; EC 7.1.2.2, 7.2.2.1]
* atpH (GlitD10_0919): F0F1 ATP synthase subunit delta [K02113]
* atpF-1 (GlitD10_0920): ATP synthase B/B' CF(0) superfamily [K02109]
* atpF-2 (GlitD10_0921): ATP synthase B chain (subunit II) [K02109]
* atpE (GlitD10_0922): ATP synthase subunit C F0F1 ATP synthase subunit C ATP synthase C chain [K02110]
* atpB (GlitD10_0923): ATP synthase subunit a [K02108]

Modules complete in this genome:
* F-type ATPase, prokaryotes and chloroplasts (M00157)
* Photosystem II (M00161)
* Photosystem I (M00163)
